Organism: Physcomitrella patens
Source: MossCyc enzyme list, placed on PMN pathways by enzyme name (computationally predicted pathway/genome database)

Steps:
1. a (1→4)-β-D-xylan + n H2O => n (1->4)-β-D-xylan oligosaccharide (EC 3.2.1.8)
   enzyme: endo-1,4-beta-xylanase, encoded by Pp3c22_10270, Pp3c18_7680
2. a (1->4)-β-D-xylan oligosaccharide + n H2O => n β-D-xylopyranose (EC 3.2.1.37)
   no enzyme is linked to this step in the database

Genes (2): Pp3c22_10270, Pp3c18_7680

Pathway name: (1,4)-β-D-xylan degradation

Identifier: PWY-6717
Pathway class: Glycan Degradation; Xylan Degradation
Evidence in the reference record: computational

Summary (from the reference record of this pathway):
Xylan is found in the cell walls of plants and some green and red algae, and is the major constituent of hemicellulose. By far the more common type of xylan is a (1→4)-β-D-xylan, a linear polymer of β-D-xylopyranose residues linked by (1→4) glycosidic bonds. This polysaccharide backbone is often decorated by additional sugars, forming complex polymers such as arabinoxylan and glucuronoxylan. Arabinoxylans have been identified in wheat, rye, barley, oat, rice, sorghum, as well as in some other plants: pangola grass, bamboo shoots and rye grass. Glucuronoxylans and glucuronoarabinoxylans are located mainly in the secondary wall and function as an adhesive by forming covalent and non-covalent bonds with lignin, cellulose and other polymers essential to the integrity of the cell wall. Angiosperm (hardwood) glucuronoxylans also have a high rate of substitution (70–80%) by acetyl groups, at position 2 and/or 3 of the β-D-xylopyranosyl The degradation of cell wall is immensely important in industrial production as a supplement in animal feed, food and beverages, textiles, bleaching and production of biofuels. The main enzymes involved in xylan degradation are the xylanases. These enzymes are produced mainly by microorganisms that break down plant cell walls, but are also present in marine algae, protozoans, crustaceans, insects, snails and seeds of land plants [PMID 9118232]. The principle source of xylanases for the industry are filamentous fungi, since they secrete these enzymes into the medium and their xylanase levels are very high [PMID 15944805]. In recent years there has been a focus on xylanases from extremophiles that can withstand high temperatures and extreme pH found during industrial processes [PMID 21120468]. Due to the complex structure of xylan polymers, degradation requires a number of different types of enzymes working in tandem. These include endoxylanases (EC 3.2.1.8, endo-1,4-β-xylanase; EC 3.2.1.136, glucuronoarabinoxylan endo-1,4-β-xylanase), β-xylosidases (EC 3.2.1.156, oligosaccharide reducing-end xylanase; EC 3.2.1.37, xylan 1,4-β-xylosidase), ferulate esterases (EC 3.1.1.73), acetylxylan esterases (EC 3.1.1.72), α-glucuronidases (EC 3.2.1.139), arabinases (EC 3.2.1.99 and arabinofuranosidases (EC 3.2.1.55).
